L-fucose degradation in Parablautia intestinalis

Class: Carbohydrate degradation. Proteins placed by automatic annotation (unreviewed entries).

Sub-pathway: L-lactaldehyde and glycerone phosphate from L-fucose
Step 1 of 3: L-fucose isomerase (EC 5.3.1.25). Genes: fucI (D7V94_03300, A0A3A9B1R3)
  L-fucose = L-fuculose [RHEA:17233]
